Organism: Segatella oulorum F0390. Proteins placed by automatic annotation (unreviewed entries).

Sub-pathway: menaquinol from 1,4-dihydroxy-2-naphthoate
Step 1 of 2: 1,4-dihydroxy-2-naphthoate polyprenyltransferase (EC 2.5.1.74). Genes: menA (HMPREF9431_00534, G1W9N3)
  an all-trans-polyprenyl diphosphate + 1,4-dihydroxy-2-naphthoate + H(+) = a 2-demethylmenaquinol + CO2 + diphosphate [RHEA:26478]
Step 2 of 2: demethylmenaquinone methyltransferase (EC 2.1.1.163). Genes: menG (HMPREF9431_00073, G1W8C2)
  a 2-demethylmenaquinol + S-adenosyl-L-methionine = a menaquinol + S-adenosyl-L-homocysteine + H(+) [RHEA:42640]

Not placed at a step:
Member: 2-succinyl-5-enolpyruvyl-6-hydroxy-3-cyclohexene-1-carboxylic-acid synthase (EC 2.2.1.9). Genes: menD (HMPREF9431_00915, G1WAR4)
  isochorismate + 2-oxoglutarate + H(+) = 5-enolpyruvoyl-6-hydroxy-2-succinyl-cyclohex-3-ene-1-carboxylate + CO2 [RHEA:25593]
Member: 1,4-dihydroxy-2-naphthoyl-CoA synthase (EC 4.1.3.36). Genes: menB (HMPREF9431_00914, G1WAR3)
  2-succinylbenzoyl-CoA + H(+) = 1,4-dihydroxy-2-naphthoyl-CoA + H2O [RHEA:26562]

Pathway: menaquinone biosynthesis (quinol/quinone metabolism) in Segatella oulorum F0390.
